MapMan bin: Protein biosynthesis > translation elongation
Species: Oryza alta
Database: MapMan bin assignment (PLAZA 5.0)
Identifier: 17.5
Parent bin: Protein biosynthesis
Child terms with annotated genes: Protein biosynthesis > translation elongation > eEF1 aminoacyl-tRNA binding factor activity (17); Protein biosynthesis > translation elongation > eEF2 mRNA-translocation factor activity (24); Protein biosynthesis > translation elongation > eEF5 poly-P/G elongation factor activity (16)

Protein biosynthesis > translation elongation > eEF1 aminoacyl-tRNA binding factor activity (17):
- GWHGAZTO045015
- GWHGAZTO068933
- GWHGAZTO022404
- GWHGAZTO000768
- GWHGAZTO024537
- GWHGAZTO022401
- GWHGAZTO092531
- GWHGAZTO022407
- GWHGAZTO039379
- GWHGAZTO045449
- GWHGAZTO017219
- GWHGAZTO074646
- GWHGAZTO074647
- GWHGAZTO088095
- GWHGAZTO074649
- GWHGAZTO000771
- GWHGAZTO092931

Protein biosynthesis > translation elongation > eEF2 mRNA-translocation factor activity (24):
GWHGAZTO027832, GWHGAZTO011247, GWHGAZTO018717, GWHGAZTO095581, GWHGAZTO073029, GWHGAZTO076911, GWHGAZTO030392, GWHGAZTO080070, GWHGAZTO051782, GWHGAZTO027030, GWHGAZTO098185, GWHGAZTO075693, GWHGAZTO025746, GWHGAZTO074245, GWHGAZTO077706, GWHGAZTO070322, GWHGAZTO004814, GWHGAZTO021365, GWHGAZTO048967, GWHGAZTO024072, GWHGAZTO021416, GWHGAZTO057155, GWHGAZTO072974, GWHGAZTO063340

Protein biosynthesis > translation elongation > eEF5 poly-P/G elongation factor activity (16):
GWHGAZTO013828 GWHGAZTO015206 GWHGAZTO015985 GWHGAZTO026604 GWHGAZTO026781 GWHGAZTO041763 GWHGAZTO044857 GWHGAZTO051400 GWHGAZTO065742 GWHGAZTO067069 GWHGAZTO067793 GWHGAZTO076499 GWHGAZTO076673 GWHGAZTO089474 GWHGAZTO092387 GWHGAZTO097834
